Organism: Pedobacter hartonius. Proteins placed by automatic annotation (unreviewed entries).

Sub-pathway: 5-aminolevulinate from L-glutamyl-tRNA(Glu)
Step 1 of 2: glutamyl-tRNA reductase (EC 1.2.1.70). Genes: hemA (SAMN05443550_105262, A0A1H4E6B6)
  (S)-4-amino-5-oxopentanoate + tRNA(Glu) + NADP(+) = L-glutamyl-tRNA(Glu) + NADPH + H(+) [RHEA:12344]
Step 2 of 2: glutamate-1-semialdehyde 2,1-aminomutase (EC 5.4.3.8). Genes: hemL (SAMN05443550_105265, A0A1H4E645)
  (S)-4-amino-5-oxopentanoate = 5-aminolevulinate [RHEA:14265]

Sub-pathway: coproporphyrinogen-III from 5-aminolevulinate
Step 1 of 4: porphobilinogen synthase (EC 4.2.1.24). Genes: SAMN05443550_105264 (A0A1H4E6G9)
  2 5-aminolevulinate = porphobilinogen + 2 H2O + H(+) [RHEA:24064]
Step 4 of 4: uroporphyrinogen decarboxylase (EC 4.1.1.37). Genes: hemE (SAMN05443550_105269, A0A1H4E6I3)
  uroporphyrinogen III + 4 H(+) = coproporphyrinogen III + 4 CO2 [RHEA:19865]

Sub-pathway: protoporphyrinogen-IX from coproporphyrinogen-III (AdoMet route)
Step 1 of 1: coproporphyrinogen dehydrogenase (EC 1.3.98.3). Genes: SAMN05443550_101520 (A0A1H3X8V1)
  coproporphyrinogen III + 2 S-adenosyl-L-methionine = protoporphyrinogen IX + 2 5'-deoxyadenosine + 2 L-methionine + 2 CO2 [RHEA:15425]

Sub-pathway: protoporphyrin-IX from protoporphyrinogen-IX
Step 1 of 1. Genes: SAMN05443550_105270 (A0A1H4E6H5)
  protoporphyrinogen IX + 3 A = protoporphyrin IX + 3 AH2 [RHEA:62000]

Pathway: protoporphyrin-IX biosynthesis (porphyrin-containing compound metabolism) in Pedobacter hartonius.
